Protein homeostasis > ubiquitin-proteasome system > ubiquitin-fold protein deconjugation > ubiquitin deconjugation > UCH deubiquitinase activities > deubiquitinase (UCH3)
Citrus clementina, MapMan bin assignment (PLAZA 5.0)

Identifier: 19.2.3.1.3.2
Parent bin: Protein homeostasis > ubiquitin-proteasome system > ubiquitin-fold protein deconjugation > ubiquitin deconjugation > UCH deubiquitinase activities

Genes assigned to this bin (3):
- LOC18047097 (ubiquitin carboxyl-terminal hydrolase 3)
- LOC18047101 (ubiquitin carboxyl-terminal hydrolase 3)
- LOC18047105 (ubiquitin carboxyl-terminal hydrolase 3)
